Protein glycosylation in Corynebacterium qintianiae

Class: Protein modification. Proteins placed by automatic annotation (unreviewed entries).

Other members. Genes: G7Y29_03300 (A0A7T0KNM8)
